Purine metabolism in Rhodotorula diobovata
Subsystem of Rhodotorula_diobovata_UCD-FST_08-225_GCA_006352295.1-O--247.306813908528 (zoey-rw/soil_microbe_GEMs), a genome-scale metabolic model of Rhodotorula diobovata. It holds 12 reactions and 6 genes.
The model file names no subsystems; reactions are grouped by the subsystem or pathway that their identifiers have in BiGG, VMH, KEGG or MetaCyc, so a group may be only a fragment of its pathway.

1. 2'-Deoxyguanosine 5'-diphosphate:oxidized-thioredoxin 2'-oxidoreductase (1.17.4.1)
   GDP(3-) + reduced thioredoxin -> dGDP(3-) + H2O + oxidized thioredoxin  (cytosol)
   Genes: TNY20327.1

2. ATP:dGDP phosphotransferase (2.7.4.6)
   ATP(4-) + dGDP(3-) <-> ADP(3-) + dGTP(4-)  (cytosol)
   Genes: TNY21788.1

3. 2'-Deoxyadenosine 5'-diphosphate:oxidized-thioredoxin 2'-oxidoreductase (1.17.4.1)
   ADP(3-) + reduced thioredoxin -> dADP(3-) + H2O + oxidized thioredoxin  (cytosol)
   Genes: TNY20327.1

4. ATP:dADP phosphotransferase (2.7.4.6)
   ATP(4-) + dADP(3-) <-> ADP(3-) + dATP(4-)  (cytosol)
   Genes: TNY21788.1

5. ATP:adenosine 5'-phosphotransferase (2.7.1.20|2.7.1.74)
   adenosine + ATP(4-) <-> ADP(3-) + AMP(2-) + H+  (cytosol)
   Genes: TNY19929.1

6. ATP:ADP phosphotransferase (2.7.4.6)
   ADP(3-) [cytosol] + ATP(4-) [mitochondrion] + H+ [mitochondrion] -> ADP(3-) [mitochondrion] + ATP(4-) [cytosol] + H+ [mitochondrion]
   Genes: TNY21788.1

7. ATP:GDP phosphotransferase (2.7.4.6)
   ATP(4-) + GDP(3-) <-> ADP(3-) + GTP(4-)  (cytosol)
   Genes: TNY21788.1

8. ATP:IDP phosphotransferase (2.7.4.6)
   ATP(4-) + IDP(3-) <-> ADP(3-) + ITP(4-)  (cytosol)
   Genes: TNY21788.1

9. ATP:AMP phosphotransferase (2.7.4.3)
   AMP(2-) + ATP(4-) -> 2 ADP(3-)  (mitochondrion)
   Genes: TNY23639.1 or TNY18840.1

10. Xanthosine ribohydrolase (3.2.2.1)
   H2O + xanthosine <-> D-ribose + 9H-xanthine  (cytosol)

11. Adenine aminohydrolase (3.5.4.2)
   adenine + H2O + H+ -> hypoxanthine + ammonium  (cytosol)

12. Deoxyadenosine aminohydrolase (3.5.4.4)
   2'-deoxyadenosine + H2O + H+ -> 2'-deoxyinosine + ammonium  (cytosol)
   Genes: TNY18675.1

Genes: TNY20327.1, TNY19929.1, TNY23639.1, TNY18840.1, TNY21788.1, TNY18675.1